Organism: Glycine max
Source: MapMan bin assignment (MapMan store resource 533)

Component EPL1 (2):
LOC100795526, LOC100811280

Component EAF6 (2):
- LOC100499798 (uncharacterized LOC100499798)
- LOC100306348 (NuA4-domain containing protein)

Component HAM (2):
LOC100819116 LOC100819168

Methylation reader component ING1 (3):
LOC100787706, LOC100787916, LOC100811464

MapMan bin: Chromatin organisation > post-translational histone modification > histone acetylation > NuA4 histone acetyltransferase complex > Piccolo module
Identifier: 12.3.2.1.1
Parent bin: Chromatin organisation > post-translational histone modification > histone acetylation > NuA4 histone acetyltransferase complex
Child terms with annotated genes: Chromatin organisation > post-translational histone modification > histone acetylation > NuA4 histone acetyltransferase complex > Piccolo module > component EPL1 (2); Chromatin organisation > post-translational histone modification > histone acetylation > NuA4 histone acetyltransferase complex > Piccolo module > component EAF6 (2); Chromatin organisation > post-translational histone modification > histone acetylation > NuA4 histone acetyltransferase complex > Piccolo module > acetyltransferase component HAM (2); Chromatin organisation > post-translational histone modification > histone acetylation > NuA4 histone acetyltransferase complex > Piccolo module > methylation reader component ING1 (3)
